Pathway: Amino sugar and nucleotide sugar metabolism - Agarivorans sp. OAG1
KEGG pathway agar00520
Organism: Agarivorans sp. OAG1 (Prokaryotes > Bacteria > other Gammaproteobacteria > Agarivorans)
Genes are placed on KEGG's reference pathway by orthology. The organism may not use every step.
Class: Metabolism > Glycan biosynthesis and metabolism

UDP-MurNAc biosynthesis, Fru-6P => UDP-MurNAc (module M00995, complete in this genome)
1. D-Fructose 6-phosphate => D-Glucosamine 6-phosphate. L-Glutamine + D-Fructose 6-phosphate <=> L-Glutamate + D-Glucosamine 6-phosphate (R00768, EC 2.6.1.16). Catalysed by glutamine---fructose-6-phosphate transaminase (isomerizing): glmS (OAG1_41230).
2. D-Glucosamine 6-phosphate <=> alpha-D-Glucosamine 1-phosphate. alpha-D-Glucosamine 1-phosphate <=> D-Glucosamine 6-phosphate (R02060, EC 5.4.2.10). Catalysed by phosphoglucosamine mutase: glmM (OAG1_30030).
3. alpha-D-Glucosamine 1-phosphate => N-Acetyl-alpha-D-glucosamine 1-phosphate. Acetyl-CoA + alpha-D-Glucosamine 1-phosphate <=> CoA + N-Acetyl-alpha-D-glucosamine 1-phosphate (R05332, EC 2.3.1.157). Catalysed by bifunctional UDP-N-acetylglucosamine pyrophosphorylase / glucosamine-1-phosphate N-acetyltransferase: glmU (OAG1_41770).
4. N-Acetyl-alpha-D-glucosamine 1-phosphate => UDP-N-acetyl-alpha-D-glucosamine. UTP + N-Acetyl-alpha-D-glucosamine 1-phosphate <=> Diphosphate + UDP-N-acetyl-alpha-D-glucosamine (R00416, EC 2.7.7.23). Catalysed by bifunctional UDP-N-acetylglucosamine pyrophosphorylase / glucosamine-1-phosphate N-acetyltransferase: glmU.
5. UDP-N-acetyl-alpha-D-glucosamine => UDP-N-acetyl-3-(1-carboxyvinyl)-D-glucosamine. Phosphoenolpyruvate + UDP-N-acetyl-alpha-D-glucosamine <=> UDP-N-acetyl-3-(1-carboxyvinyl)-D-glucosamine + Orthophosphate (R00660, EC 2.5.1.7). Catalysed by UDP-N-acetylglucosamine 1-carboxyvinyltransferase: murA (OAG1_35500).
6. UDP-N-acetyl-3-(1-carboxyvinyl)-D-glucosamine => UDP-N-acetylmuramate. UDP-N-acetylmuramate + NAD+ <=> UDP-N-acetyl-3-(1-carboxyvinyl)-D-glucosamine + NADH + H+ (R03191, EC 1.3.1.98). Catalysed by UDP-N-acetylmuramate dehydrogenase: murB (OAG1_36580). Alternatively: UDP-N-acetylmuramate + NADP+ <=> UDP-N-acetyl-3-(1-carboxyvinyl)-D-glucosamine + NADPH + H+ (R03192, EC 1.3.1.98). Catalysed by UDP-N-acetylmuramate dehydrogenase: murB.

UDP-Glc biosynthesis, Glc => UDP-Glc (module M00549, complete in this genome)
1. alpha-D-Glucose => alpha-D-Glucose 6-phosphate. ATP + alpha-D-Glucose <=> ADP + alpha-D-Glucose 6-phosphate (R01786, EC 2.7.1.2). Catalysed by glucokinase: glk (OAG1_19140). Alternatively: Polyphosphate + alpha-D-Glucose <=> Polyphosphate + alpha-D-Glucose 6-phosphate (R02189, EC 2.7.1.63). Catalysed by polyphosphate glucokinase: OAG1_05170.
2. alpha-D-Glucose 6-phosphate <=> D-Glucose 1-phosphate. D-Glucose 1-phosphate <=> alpha-D-Glucose 6-phosphate (R00959, EC 5.4.2.2). Catalysed by phosphoglucomutase: pgm (OAG1_21600).
3. D-Glucose 1-phosphate <=> UDP-glucose. UTP + D-Glucose 1-phosphate <=> Diphosphate + UDP-glucose (R00289, EC 2.7.7.9). Catalysed by UTP--glucose-1-phosphate uridylyltransferase: OAG1_14440, OAG1_26410.

UDP-MurNAc biosynthesis, anhMurNAc => UDP-MurNAc (module M00996, complete in this genome)
1. 1,6-Anhydro-N-acetyl-beta-muramate => N-Acetylmuramic acid 6-phosphate. ATP + 1,6-Anhydro-N-acetyl-beta-muramate + H2O <=> ADP + N-Acetylmuramic acid 6-phosphate (R12755, EC 2.7.1.170). Catalysed by anhydro-N-acetylmuramic acid kinase: anmK (OAG1_06370).
2. N-Acetylmuramic acid 6-phosphate => N-Acetylmuramate. N-Acetylmuramic acid 6-phosphate + H2O <=> N-Acetylmuramate + Orthophosphate (R11785, EC 3.1.3.105). Catalysed by N-acetyl-D-muramate 6-phosphate phosphatase: gph-1 (OAG1_14890).
3. N-Acetylmuramate => N-Acetylmuramic acid alpha-1-phosphate. N-Acetylmuramate + ATP <=> N-Acetylmuramic acid alpha-1-phosphate + ADP (R11024, EC 2.7.1.221). Catalysed by N-acetylmuramate 1-kinase: OAG1_05430.
4. N-Acetylmuramic acid alpha-1-phosphate => UDP-N-acetylmuramate. N-Acetylmuramic acid alpha-1-phosphate + UTP <=> UDP-N-acetylmuramate + Diphosphate (R11025, EC 2.7.7.99). Catalysed by N-acetyl-alpha-D-muramate 1-phosphate uridylyltransferase: OAG1_05440.

UDP-Gal biosynthesis, Gal => UDP-Gal (module M00554, complete in this genome)
1. alpha-D-Galactose => alpha-D-Galactose 1-phosphate. ATP + alpha-D-Galactose <=> ADP + alpha-D-Galactose 1-phosphate (R01092, EC 2.7.1.6). Catalysed by galactokinase: galK (OAG1_15810).
2. alpha-D-Galactose 1-phosphate <=> UDP-alpha-D-galactose. UDP-glucose + alpha-D-Galactose 1-phosphate <=> D-Glucose 1-phosphate + UDP-alpha-D-galactose (R00955, EC 2.7.7.12). Catalysed by UDPglucose--hexose-1-phosphate uridylyltransferase: galT (OAG1_15800), OAG1_39360.

UDP-Xyl/L-Ara biosynthesis, UDP-Glc => UDP-Xyl => UDP-L-Ala (module M00997, partly present)
1. UDP-glucose => UDP-glucuronate. UDP-glucose + H2O + 2 NAD+ <=> UDP-glucuronate + 2 NADH + 2 H+ (R00286, EC 1.1.1.22). Catalysed by UDPglucose 6-dehydrogenase: OAG1_15640.
2. UDP-glucuronate => UDP-D-xylose. UDP-glucuronate <=> UDP-D-xylose + CO2 (R01384, EC 4.1.1.35). Catalysed by UDP-glucuronate decarboxylase: rfbB_2 (OAG1_18330).
3. UDP-D-xylose <=> UDP-L-arabinose. Reaction R01473. No gene is listed for this step.

Further reactions
UDP-glucose <=> UDP-alpha-D-galactose (R00291, EC 5.1.3.2). Catalysed by UDP-glucose 4-epimerase: OAG1_15790, galE (OAG1_16410).
D-Glucosamine 6-phosphate => D-Fructose 6-phosphate. D-Glucosamine 6-phosphate + H2O <=> D-Fructose 6-phosphate + Ammonia (R00765, EC 3.5.99.6). Catalysed by glucosamine-6-phosphate deaminase: nagB (OAG1_23500).
UDP-N-acetyl-alpha-D-glucosamine <=> UDP-N-acetyl-D-galactosamine (R00418, EC 5.1.3.7). Catalysed by UDP-N-acetylglucosamine/UDP-N-acetyl-alpha-D-glucosaminouronate 4-epimerase: OAG1_05610.
N-Acetyl-D-glucosamine 6-phosphate => D-Glucosamine 6-phosphate. N-Acetyl-D-glucosamine 6-phosphate + H2O <=> D-Glucosamine 6-phosphate + Acetate (R02059, EC 3.5.1.25). Catalysed by N-acetylglucosamine-6-phosphate deacetylase: OAG1_23510.
N-Acetyl-D-glucosamine => N-Acetyl-D-glucosamine 6-phosphate. Protein N(pi)-phospho-L-histidine + N-Acetyl-D-glucosamine <=> Protein histidine + N-Acetyl-D-glucosamine 6-phosphate (R05199, EC 2.7.1.193). Catalysed by sugar PTS system EIIA component: crr (OAG1_29590); N-acetylglucosamine PTS system EIICBA or EIICB component: nagE (OAG1_23490).
N-Acetyl-D-glucosamine => N-Acetyl-alpha-D-glucosamine 1-phosphate. N-Acetyl-D-glucosamine + ATP <=> N-Acetyl-alpha-D-glucosamine 1-phosphate + ADP (R08968, EC 2.7.1.162, 2.7.1.-). Catalysed by N-acetylmuramate 1-kinase: OAG1_05430.
Chitobiose => N-Acetyl-D-glucosamine. Chitobiose + H2O <=> 2 N-Acetyl-D-glucosamine (R00022, EC 3.2.1.52). Catalysed by beta-N-acetylhexosaminidase: nagZ (OAG1_17960).
N-Acetylmuramate => N-Acetylmuramic acid 6-phosphate. N-Acetylmuramate + Protein N(pi)-phospho-L-histidine <=> N-Acetylmuramic acid 6-phosphate + Protein histidine (R08559, EC 2.7.1.192). Catalysed by sugar PTS system EIIA component: crr.
alpha-D-Glucose 6-phosphate <=> beta-D-Fructose 6-phosphate (R02740, EC 5.3.1.9). Catalysed by glucose-6-phosphate isomerase: pgi (OAG1_41610).
alpha-D-Glucose 6-phosphate <=> D-Fructose 6-phosphate (R13199, EC 5.3.1.9). Catalysed by glucose-6-phosphate isomerase: pgi.
D-Glucose 1-phosphate <=> ADP-glucose. ATP + D-Glucose 1-phosphate <=> Diphosphate + ADP-glucose (R00948, EC 2.7.7.27). Catalysed by glucose-1-phosphate adenylyltransferase: glgC-3 (OAG1_10550), glgC (OAG1_11050).
D-Glucose 1-phosphate => dTDP-glucose. dTTP + D-Glucose 1-phosphate <=> Diphosphate + dTDP-glucose (R02328, EC 2.7.7.24). Catalysed by glucose-1-phosphate thymidylyltransferase: rmlA (OAG1_15370).
1,4-beta-D-Xylan => D-Xylose. D-Xylose + 1,4-beta-D-Xylan <=> 1,4-beta-D-Xylan + H2O (R01433, EC 3.2.1.37). Catalysed by xylan 1,4-beta-xylosidase: OAG1_27360; xylan 1,4-beta-xylosidase: OAG1_38130.
D-Fructose => D-Fructose 6-phosphate. ATP + D-Fructose <=> ADP + D-Fructose 6-phosphate (R00760, EC 2.7.1.4). Catalysed by fructokinase: scrK (OAG1_06830).
D-Glucose => alpha-D-Glucose 6-phosphate. Protein N(pi)-phospho-L-histidine + D-Glucose <=> Protein histidine + alpha-D-Glucose 6-phosphate (R02738, EC 2.7.1.199). Catalysed by sugar PTS system EIIA component: crr; glucose PTS system EIICB or EIICBA component: OAG1_26740.

Modules complete in this genome
UDP-Glc biosynthesis, Glc => UDP-Glc (M00549)
UDP-Gal biosynthesis, Gal => UDP-Gal (M00554)
UDP-GlcNAc biosynthesis, prokaryotes, Fru-6P => UDP-GlcNAc (M00909)
UDP-MurNAc biosynthesis, Fru-6P => UDP-MurNAc (M00995)
UDP-MurNAc biosynthesis, anhMurNAc => UDP-MurNAc (M00996)
